# Riboflavin metabolism - Methanoculleus submarinus
KEGG pathway msum00740
Organism: Methanoculleus submarinus (Prokaryotes > Archaea > Methanobacteriota > Methanoculleus)
The steps and any description are KEGG's general ones. This genome's genes are matched to them by orthology.
Class: Metabolism > Metabolism of cofactors and vitamins

Riboflavin biosynthesis, fungi, GTP => riboflavin/FMN/FAD (module M00911, partly present):
(1) GTP => 2,5-Diamino-6-(5-phospho-D-ribosylamino)pyrimidin-4(3H)-one. Reaction R00425. No gene is listed for this step.
(2) 2,5-Diamino-6-(5-phospho-D-ribosylamino)pyrimidin-4(3H)-one => 2,5-Diamino-6-(5-phospho-D-ribitylamino)pyrimidin-4(3H)-one. 2,5-Diamino-6-(5-phospho-D-ribosylamino)pyrimidin-4(3H)-one + NADH + H+ <=> 2,5-Diamino-6-(5-phospho-D-ribitylamino)pyrimidin-4(3H)-one + NAD+ (R09375, EC 1.1.1.302). Catalysed by 2,5-diamino-6-(ribosylamino)-4(3H)-pyrimidinone 5'-phosphate reductase: OH143_01210, OH143_04400, OH143_08930. Alternatively: 2,5-Diamino-6-(5-phospho-D-ribosylamino)pyrimidin-4(3H)-one + NADPH + H+ <=> 2,5-Diamino-6-(5-phospho-D-ribitylamino)pyrimidin-4(3H)-one + NADP+ (R09376, EC 1.1.1.302). Catalysed by 2,5-diamino-6-(ribosylamino)-4(3H)-pyrimidinone 5'-phosphate reductase: OH143_01210, OH143_04400, OH143_08930.
(3) 2,5-Diamino-6-(5-phospho-D-ribitylamino)pyrimidin-4(3H)-one => 5-Amino-6-(5'-phospho-D-ribitylamino)uracil. Reaction R09377. No gene is listed for this step.
(4) 5-Amino-6-(5'-phospho-D-ribitylamino)uracil => 5-Amino-6-(1-D-ribitylamino)uracil. Reaction R07280. No gene is listed for this step.
(5) New starting compound: D-Ribulose 5-phosphate => L-3,4-Dihydroxybutan-2-one 4-phosphate. D-Ribulose 5-phosphate <=> L-3,4-Dihydroxybutan-2-one 4-phosphate + Formate (R07281, EC 4.1.99.12). Catalysed by 3,4-dihydroxy 2-butanone 4-phosphate synthase: ribB (OH143_06060).
(6) 5-Amino-6-(1-D-ribitylamino)uracil + L-3,4-Dihydroxybutan-2-one 4-phosphate => 6,7-Dimethyl-8-(D-ribityl)lumazine. 5-Amino-6-(1-D-ribitylamino)uracil + L-3,4-Dihydroxybutan-2-one 4-phosphate <=> 6,7-Dimethyl-8-(D-ribityl)lumazine + 2 H2O + Orthophosphate (R04457, EC 2.5.1.78). Catalysed by 6,7-dimethyl-8-ribityllumazine synthase: ribH (OH143_07080).
(7) 6,7-Dimethyl-8-(D-ribityl)lumazine => Riboflavin. 2 6,7-Dimethyl-8-(D-ribityl)lumazine <=> Riboflavin + 5-Amino-6-(1-D-ribitylamino)uracil (R00066, EC 2.5.1.9). Catalysed by riboflavin synthase: ribC (OH143_07075).
(8) Riboflavin => FMN. Reaction R00549. No gene is listed for this step.
(9) FMN => FAD. ATP + FMN <=> Diphosphate + FAD (R00161, EC 2.7.7.2). Catalysed by FAD synthetase: OH143_05765.

Further reactions:
Riboflavin => FMN. CTP + Riboflavin <=> CDP + FMN (R08574, EC 2.7.1.161). Catalysed by riboflavin kinase, archaea type: OH143_06065.
Dimethylallyl phosphate + Reduced FMN => Prenylated FMNH2. Dimethylallyl phosphate + Reduced FMN <=> Prenylated FMNH2 + Orthophosphate (R11225, EC 2.5.1.129). Catalysed by flavin prenyltransferase: OH143_04985.
Dimethylallyl diphosphate => Dimethylallyl phosphate. Dimethylallyl diphosphate + H2O <=> Dimethylallyl phosphate + Orthophosphate (R12896, EC 3.6.1.-). Catalysed by ADP-ribose diphosphatase: OH143_05335.
Prenol => Dimethylallyl phosphate. Prenol + ATP <=> Dimethylallyl phosphate + ADP (R12897, EC 2.7.1.-). Catalysed by hydroxyethylthiazole kinase: thiM (OH143_08065).
